# Glycolysis / Gluconeogenesis - Eriocheir sinensis (Chinese mitten crab)
KEGG pathway esn00010
Organism: Eriocheir sinensis (Chinese mitten crab) (Eukaryotes > Animals > other Arthropods > Crustaceans)
Projected from a reference pathway through KEGG orthologs, so not all of it need apply to this organism.
Class: Metabolism > Carbohydrate metabolism

Glycolysis is the process of converting glucose into pyruvate and generating small amounts of ATP (energy) and NADH (reducing power). It is a central pathway that produces important precursor metabolites: six-carbon compounds of glucose-6P and fructose-6P and three-carbon compounds of glycerone-P, glyceraldehyde-3P, glycerate-3P, phosphoenolpyruvate, and pyruvate. Acetyl-CoA, another important precursor metabolite, is produced by oxidative decarboxylation of pyruvate. When the enzyme genes of this pathway are examined in completely sequenced genomes, the reaction steps of three-carbon compounds from glycerone-P to pyruvate form a conserved core module, which is found in almost all organisms and which sometimes contains operon structures in bacterial genomes. Gluconeogenesis is a synthesis pathway of glucose from noncarbohydrate precursors. It is essentially a reversal of glycolysis with minor variations of alternative paths.

Glycolysis (Embden-Meyerhof pathway), glucose => pyruvate (module M00001, complete in this genome):
1) alpha-D-Glucose => alpha-D-Glucose 6-phosphate. ATP + alpha-D-Glucose <=> ADP + alpha-D-Glucose 6-phosphate (R01786, EC 2.7.1.1). Catalysed by hexokinase: 126989172, 127001176, Hex-A (127005909). Alternatively: alpha-D-Glucose + ADP <=> alpha-D-Glucose 6-phosphate + AMP (R09085, EC 2.7.1.147). Catalysed by ADP-dependent glucokinase: 126984660.
2) alpha-D-Glucose 6-phosphate <=> D-Fructose 6-phosphate (R13199, EC 5.3.1.9). Catalysed by glucose-6-phosphate isomerase: 127003488, 127003507.
3) D-Fructose 6-phosphate => D-Fructose 1,6-bisphosphate. ATP + D-Fructose 6-phosphate <=> ADP + D-Fructose 1,6-bisphosphate (R00756, EC 2.7.1.11). Catalysed by 6-phosphofructokinase 1: Pfk (126981334).
4) D-Fructose 1,6-bisphosphate <=> Glycerone phosphate + D-Glyceraldehyde 3-phosphate (R01068, EC 4.1.2.13). Catalysed by fructose-bisphosphate aldolase, class I: Ald1 (127001991).
5) Glycerone phosphate <=> D-Glyceraldehyde 3-phosphate. D-Glyceraldehyde 3-phosphate <=> Glycerone phosphate (R01015, EC 5.3.1.1). Catalysed by triosephosphate isomerase (TIM): 126987548, 127005860, 127005861, 127005862, 127005863, 127005864.
6) D-Glyceraldehyde 3-phosphate <=> 3-Phospho-D-glyceroyl phosphate. D-Glyceraldehyde 3-phosphate + Orthophosphate + NAD+ <=> 3-Phospho-D-glyceroyl phosphate + NADH + H+ (R01061, EC 1.2.1.12). Catalysed by glyceraldehyde 3-phosphate dehydrogenase (phosphorylating): 127005866.
7) 3-Phospho-D-glyceroyl phosphate <=> 3-Phospho-D-glycerate. ATP + 3-Phospho-D-glycerate <=> ADP + 3-Phospho-D-glyceroyl phosphate (R01512, EC 2.7.2.3). Catalysed by phosphoglycerate kinase: Pgk (127006123).
8) 3-Phospho-D-glycerate <=> 2-Phospho-D-glycerate. 2-Phospho-D-glycerate <=> 3-Phospho-D-glycerate (R01518, EC 5.4.2.11). Catalysed by 2,3-bisphosphoglycerate-dependent phosphoglycerate mutase: 127004566.
9) 2-Phospho-D-glycerate <=> Phosphoenolpyruvate. 2-Phospho-D-glycerate <=> Phosphoenolpyruvate + H2O (R00658, EC 4.2.1.11). Catalysed by enolase 1/2/3: Eno (126981071).
10) Phosphoenolpyruvate => Pyruvate. ATP + Pyruvate <=> ADP + Phosphoenolpyruvate (R00200, EC 2.7.1.40). Catalysed by pyruvate kinase: 126984377.

Gluconeogenesis, oxaloacetate => fructose-6P (module M00003, complete in this genome):
1) Oxaloacetate => Phosphoenolpyruvate. GTP + Oxaloacetate <=> GDP + Phosphoenolpyruvate + CO2 (R00431, EC 4.1.1.32). Catalysed by phosphoenolpyruvate carboxykinase (GTP): 126995831, 126995835. Alternatively: ITP + Oxaloacetate <=> IDP + Phosphoenolpyruvate + CO2 (R00726, EC 4.1.1.32). Catalysed by phosphoenolpyruvate carboxykinase (GTP): 126995831, 126995835.
2) Phosphoenolpyruvate <=> 2-Phospho-D-glycerate. Reaction R00658 (Eno), as in step 9 of module M00001.
3) 2-Phospho-D-glycerate <=> 3-Phospho-D-glycerate. Reaction R01518 (127004566), as in step 8 of module M00001.
4) 3-Phospho-D-glycerate <=> 3-Phospho-D-glyceroyl phosphate. Reaction R01512 (Pgk), as in step 7 of module M00001.
5) 3-Phospho-D-glyceroyl phosphate <=> D-Glyceraldehyde 3-phosphate. Reaction R01061 (127005866), as in step 6 of module M00001.
6) D-Glyceraldehyde 3-phosphate <=> Glycerone phosphate. Reaction R01015 (126987548, 127005860, 127005861, 127005862, 127005863, 127005864), as in step 5 of module M00001.
7) Glycerone phosphate + D-Glyceraldehyde 3-phosphate <=> D-Fructose 1,6-bisphosphate. Reaction R01068 (Ald1), as in step 4 of module M00001.
8) D-Fructose 1,6-bisphosphate => D-Fructose 6-phosphate. D-Fructose 1,6-bisphosphate + H2O <=> D-Fructose 6-phosphate + Orthophosphate (R00762, EC 3.1.3.11). Catalysed by fructose-1,6-bisphosphatase I: fbp (127006734).

Pyruvate oxidation, pyruvate => acetyl-CoA (module M00307, complete in this genome):
1) Pyruvate + Thiamin diphosphate => 2-(alpha-Hydroxyethyl)thiamine diphosphate. Pyruvate + Thiamin diphosphate <=> 2-(alpha-Hydroxyethyl)thiamine diphosphate + CO2 (R00014, EC 1.2.4.1). Catalysed by pyruvate dehydrogenase E1 component subunit alpha: 126984427; pyruvate dehydrogenase E1 component subunit beta: Pdhb (126999274).
2) 2-(alpha-Hydroxyethyl)thiamine diphosphate + Enzyme N6-(lipoyl)lysine <=> [Dihydrolipoyllysine-residue acetyltransferase] S-acetyldihydrolipoyllysine + Thiamin diphosphate (R03270, EC 1.2.4.1). Catalysed by pyruvate dehydrogenase E1 component subunit alpha: 126984427; pyruvate dehydrogenase E1 component subunit beta: Pdhb.
3) [Dihydrolipoyllysine-residue acetyltransferase] S-acetyldihydrolipoyllysine <=> Acetyl-CoA + Enzyme N6-(dihydrolipoyl)lysine. Acetyl-CoA + Enzyme N6-(dihydrolipoyl)lysine <=> CoA + [Dihydrolipoyllysine-residue acetyltransferase] S-acetyldihydrolipoyllysine (R02569, EC 2.3.1.12). Catalysed by pyruvate dehydrogenase E2 component (dihydrolipoyllysine-residue acetyltransferase): muc (126987790).
* Alternative to steps 1-3: Pyruvate => Acetyl-CoA. Pyruvate + CoA + NAD+ <=> Acetyl-CoA + CO2 + NADH + H+ (R00209, EC 1.2.1.104). Catalysed by pyruvate dehydrogenase E1 component subunit alpha: 126984427; pyruvate dehydrogenase E1 component subunit beta: Pdhb; dihydrolipoyl dehydrogenase: 126990517, 126997310; pyruvate dehydrogenase E2 component (dihydrolipoyllysine-residue acetyltransferase): muc.
4) Enzyme N6-(dihydrolipoyl)lysine <=> Enzyme N6-(lipoyl)lysine. Enzyme N6-(dihydrolipoyl)lysine + NAD+ <=> Enzyme N6-(lipoyl)lysine + NADH + H+ (R07618, EC 1.8.1.4). Catalysed by dihydrolipoyl dehydrogenase: 126990517, 126997310.

Further reactions:
* alpha-D-Glucose <=> beta-D-Glucose (R01602, EC 5.1.3.3). Catalysed by aldose 1-epimerase: 126987881.
* beta-D-Glucose => beta-D-Glucose 6-phosphate. ATP + beta-D-Glucose <=> ADP + beta-D-Glucose 6-phosphate (R01600, EC 2.7.1.1). Catalysed by hexokinase: 126989172, 127001176, Hex-A.
* beta-D-Glucose <=> beta-D-Glucose 6-phosphate. beta-D-Glucose + ADP <=> beta-D-Glucose 6-phosphate + AMP (R09086, EC 2.7.1.147). Catalysed by ADP-dependent glucokinase: 126984660.
* alpha-D-Glucose 6-phosphate => alpha-D-Glucose. alpha-D-Glucose 6-phosphate + H2O <=> alpha-D-Glucose + Orthophosphate (R01788, EC 3.1.3.9). Catalysed by glucose-6-phosphatase: G6P (126999767).
* alpha-D-Glucose 6-phosphate <=> beta-D-Glucose 6-phosphate (R02739, EC 5.1.3.15, 5.3.1.9). Catalysed by glucose-6-phosphate 1-epimerase: 127006646; glucose-6-phosphate isomerase: 127003488, 127003507.
* alpha-D-Glucose 6-phosphate <=> beta-D-Fructose 6-phosphate (R02740, EC 5.3.1.9). Catalysed by glucose-6-phosphate isomerase: 127003488, 127003507.
* 2,3-Bisphospho-D-glycerate => 2-Phospho-D-glycerate. 2,3-Bisphospho-D-glycerate + H2O <=> 2-Phospho-D-glycerate + Orthophosphate (R09532, EC 3.1.3.80). Catalysed by multiple inositol-polyphosphate phosphatase / 2,3-bisphosphoglycerate 3-phosphatase: 127006318, 127009256.
* Acetate => Acetyl-CoA. ATP + Acetate + CoA <=> AMP + Diphosphate + Acetyl-CoA (R00235, EC 6.2.1.1). Catalysed by acetyl-CoA synthetase: AcCoAS (127003990), 127005626.
* Acetaldehyde <=> Acetate. Acetaldehyde + NAD+ + H2O <=> Acetate + NADH + H+ (R00710, EC 1.2.1.3). Catalysed by aldehyde dehydrogenase (NAD+): 126987128, 126998479, Aldh (127005612); aldehyde dehydrogenase family 9 member A1: 126985858; aldehyde dehydrogenase family 7 member A1: Aldh7A1 (126981040).
* Acetaldehyde <=> Acetate. Acetaldehyde + NADP+ + H2O <=> Acetate + NADPH + H+ (R00711, EC 1.2.1.5). Catalysed by aldehyde dehydrogenase (NAD(P)+): 126980676, 126984620, 126996164.
* (S)-Lactate <=> Pyruvate. (S)-Lactate + NAD+ <=> Pyruvate + NADH + H+ (R00703, EC 1.1.1.27). Catalysed by L-lactate dehydrogenase: 126981270.
* Ethanol <=> Acetaldehyde. Ethanol + NAD+ <=> Acetaldehyde + NADH + H+ (R00754, EC 1.1.1.1). Catalysed by S-(hydroxymethyl)glutathione dehydrogenase / alcohol dehydrogenase: Fdh (126998655).
* D-Glucose 1-phosphate <=> alpha-D-Glucose 6-phosphate (R00959, EC 5.4.2.2). Catalysed by phosphoglucomutase: Pgm1 (127010354); phosphoglucomutase / phosphopentomutase: Pgm2a (127005421).

Other genes on the map:
* 127003492: pyruvate dehydrogenase protein X component, mitochondrial-like [K13997]
* 127003512: pyruvate dehydrogenase protein X component, mitochondrial-like [K13997]

Compounds on the reference map, across all species:
Pyruvate; Acetyl-CoA; D-Glucose; Acetate; Oxaloacetate; Thiamin diphosphate; Phosphoenolpyruvate; Acetaldehyde; D-Fructose 6-phosphate; D-Glucose 1-phosphate; Glycerone phosphate; D-Glyceraldehyde 3-phosphate; (S)-Lactate; 3-Phospho-D-glycerate; beta-D-Glucose; 3-Phospho-D-glyceroyl phosphate; alpha-D-Glucose; D-Fructose 1,6-bisphosphate; Ethanol; 2-Phospho-D-glycerate; alpha-D-Glucose 6-phosphate; 2,3-Bisphospho-D-glycerate; beta-D-Glucose 6-phosphate; Salicin; 2-(alpha-Hydroxyethyl)thiamine diphosphate; Arbutin; Arbutin 6-phosphate; Salicin 6-phosphate; Enzyme N6-(lipoyl)lysine; Enzyme N6-(dihydrolipoyl)lysine; [Dihydrolipoyllysine-residue acetyltransferase] S-acetyldihydrolipoyllysine

Modules complete in this genome:
* Glycolysis, core module involving three-carbon compounds (M00002)
* Gluconeogenesis, oxaloacetate => fructose-6P (M00003)
* Glycolysis (Embden-Meyerhof pathway), glucose => pyruvate (M00001)
* Pyruvate oxidation, pyruvate => acetyl-CoA (M00307)

Related pathways:
* Citrate cycle (TCA cycle); Pentose phosphate pathway; Starch and sucrose metabolism; Pyruvate metabolism; Propanoate metabolism
